Organism: Brassica napus
Source: MapMan bin assignment (PLAZA 5.0)

Class-B endo-1,4-beta-glucanase (19):
A09p01740, A09p41550, C06p45460, A07p14150, A07p37670, A07p30990, C08p53130, C05p22440, C02p38850, C06p35990, C02p29050, A02p17380, A09p68520, A07p37130, C07p20820, A02p17370, C09p01810, A02p24610, C06p44800

Class-C endo-1,4-beta-glucanase (9):
A03p29170, A05p20820, C09p17260, C05p35290, C03p35330, A09p14340, C09p17830, A09p14730, C06p03530

MapMan bin: Cell wall organisation > cellulose > cellulose modification
Identifier: 21.1.3
Parent bin: Cell wall organisation > cellulose
Child terms with annotated genes: Cell wall organisation > cellulose > cellulose modification > class-B endo-1,4-beta-glucanase (19); Cell wall organisation > cellulose > cellulose modification > class-C endo-1,4-beta-glucanase (9)
